RNA processing > RNA surveillance > exosome complex > associated co-factor activities > Nuclear Exosome Targeting (NEXT) activation complex > component ZCCHC8
Elaeis guineensis, MapMan bin assignment (PLAZA 5.0)

Identifier: 16.4.1.2.3.3
Parent bin: RNA processing > RNA surveillance > exosome complex > associated co-factor activities > Nuclear Exosome Targeting (NEXT) activation complex

Genes assigned to this bin (2):
- p5.00_sc00199_p0015
- p5.00_sc00199_p0016
